Protein biosynthesis > organelle machinery > mitochondrial ribosome
Brassica rapa, MapMan bin assignment (PLAZA 5.0)

Identifier: 17.7.1
Parent bin: Protein biosynthesis > organelle machinery
Child terms with annotated genes: Protein biosynthesis > organelle machinery > mitochondrial ribosome > large ribosomal subunit proteome (67); Protein biosynthesis > organelle machinery > mitochondrial ribosome > small ribosomal subunit proteome (38); Protein biosynthesis > organelle machinery > mitochondrial ribosome > mitochondrial ribosome-associated proteins (3)

Protein biosynthesis > organelle machinery > mitochondrial ribosome > large ribosomal subunit proteome (67):
BraA03t09768Z, BraSC48t46332Z, BraA09t36528Z, BraA01t03740Z, BraA09t36337Z, BraA03t15494Z, BraSC48t46241Z, BraA02t05559Z, BraA08t34241Z, BraA06t27478Z, BraA02t06048Z, BraA03t15431Z, BraA03t15596Z, BraA02t05468Z, BraA03t14310Z, BraA10t44428Z, BraA01t00633Z, BraA09t41289Z, BraA03t10304Z, BraA02t05172Z, BraA04t17600Z, BraA01t00675Z, BraA05t19322Z, BraA10t43140Z, BraA08t35053Z,
BraA06t26254Z, BraA03t12405Z, BraA10t44539Z, BraA03t11672Z, BraA09t36526Z, BraSC159t45731Z, BraA08t33863Z, BraA10t44660Z, BraA02t06194Z, BraA03t10236Z, BraA02t09164Z, BraA03t10026Z, BraA09t36183Z, BraA02t05267Z, BraSC48t46273Z, BraA09t37819Z, BraA03t15636Z, BraA05t22918Z, BraA06t26655Z, BraA05t22061Z, BraSC48t46331Z, BraSC54t46369Z, BraA06t25868Z, BraA07t30752Z, BraSC77t46654Z,
BraA10t44147Z, BraA02t08853Z, BraA06t26378Z, BraA03t09856Z, BraA01t00081Z, BraA06t24430Z, BraA09t41954Z, BraA06t23701Z, BraA05t19404Z, BraA08t33823Z, BraA03t15432Z, BraA05t22500Z, BraA07t27855Z, BraA10t43337Z, BraA06t26084Z, BraA02t05097Z, BraA07t28025Z

Protein biosynthesis > organelle machinery > mitochondrial ribosome > small ribosomal subunit proteome (38):
BraA07t32011Z BraA02t05212Z BraA10t43517Z BraA09t38992Z BraA02t08519Z BraA03t13418Z BraSC48t46256Z BraSC48t46337Z BraA06t24944Z BraA09t41996Z BraA02t07394Z BraSC77t46665Z BraA03t13476Z BraSC48t46288Z BraA05t21909Z BraA03t13240Z BraA05t21929Z BraA05t21520Z BraSC48t46302Z BraA09t35967Z BraA09t41490Z BraA01t03249Z BraA03t12505Z BraA01t00374Z BraA07t31826Z
BraA10t42838Z BraSC159t45730Z BraSC77t46639Z BraA05t20062Z BraA05t23110Z BraA06t24358Z BraA10t44482Z BraA03t09985Z BraA02t05955Z BraA02t07326Z BraSC48t46277Z BraA04t18148Z BraA07t28644Z

Protein biosynthesis > organelle machinery > mitochondrial ribosome > mitochondrial ribosome-associated proteins (3):
- BraA01t03207Z
- BraA05t19234Z
- BraA06t24020Z
